AGORA2 Proteus vulgaris 08MAS1600: CoA synthesis
Organism: Proteus vulgaris 08MAS1600
11 reactions and 11 genes.
Reactions are grouped by the subsystem they have in other AGORA2 strains.

1. 3-methyl-2-oxobutanoate hydroxymethyltransferase (MOHMT), EC 2.1.2.11
   3-methyl-2-oxobutanoate + H2O + 5,10-Methylenetetrahydrofolate → 2-Dehydropantoate + 5,6,7,8-Tetrahydrofolate  (cytoplasm)
   Genes: Proteus_vulgaris_08MAS1600__.RAST.CDS.15

2. 2 dehydropantoate 2 reductase (DPRr), EC 1.1.1.169
   2-Dehydropantoate + H+ + NADPH ⇌ NADP+ + (R)-Pantoate  (cytoplasm)
   Genes: Proteus_vulgaris_08MAS1600__.RAST.CDS.2829 or Proteus_vulgaris_08MAS1600__.RAST.CDS.2521

3. pantothenate synthase (PANTS), EC 6.3.2.1
   beta-alanine + ATP + (R)-Pantoate → AMP + H+ + (R)-Pantothenate + Diphosphate  (cytoplasm)
   Genes: Proteus_vulgaris_08MAS1600__.RAST.CDS.14

4. Pantothenate Kinase (PNTK), EC 2.7.1.33
   ATP + (R)-Pantothenate → D-4-Phosphopantothenate + ADP + H+  (cytoplasm)
   Genes: Proteus_vulgaris_08MAS1600__.RAST.CDS.2445 or Proteus_vulgaris_08MAS1600__.RAST.CDS.1668

5. Phosphopantothenate-Cysteine Ligase (PPNCL3), EC 6.3.2.-, 6.3.2.5
   D-4-Phosphopantothenate + ATP + L-cysteine → N-((R)-4-Phosphopantothenoyl)-L-cysteine + AMP + H+ + Diphosphate  (cytoplasm)
   Genes: Proteus_vulgaris_08MAS1600__.RAST.CDS.3098

6. Phosphopantothenoylcysteine Decarboxylase (PPCDC), EC 4.1.1.36
   N-((R)-4-Phosphopantothenoyl)-L-cysteine + H+ → CO2 + Pantetheine 4-phosphate  (cytoplasm)
   Genes: Proteus_vulgaris_08MAS1600__.RAST.CDS.3098 and Proteus_vulgaris_08MAS1600__.RAST.CDS.3098

7. Phosphopantetheine Adenylyltransferase (Ec 2.7.7.3) (PTPAT)
   ATP + H+ + Pantetheine 4-phosphate → Dephospho-CoA + Diphosphate  (cytoplasm)
   Genes: Proteus_vulgaris_08MAS1600__.RAST.CDS.3108

8. Dephospho Coenzyme A Kinase (DPCOAK), EC 2.7.1.24
   ATP + Dephospho-CoA → ADP + CoA + H+  (cytoplasm)
   Genes: Proteus_vulgaris_08MAS1600__.RAST.CDS.1882

9. (R)-4-Phosphopantothenate:L-Cysteine Ligase Ec:6.3.2.5 (r0671)
   D-4-Phosphopantothenate + CTP + L-cysteine → N-((R)-4-Phosphopantothenoyl)-L-cysteine + CMP + H+ + Diphosphate  (cytoplasm)
   Genes: Proteus_vulgaris_08MAS1600__.RAST.CDS.3098

10. acyl-carrier protein synthase (ACPS1), EC 2.7.8.7
   apoprotein + CoA → acyl carrier protein + H+ + adenosine 3,5-bismonophosphate(4-)  (cytoplasm)
   Genes: Proteus_vulgaris_08MAS1600__.RAST.CDS.1995

11. [acyl-carrier-protein] phosphodiesterase (ACPpds), EC 3.1.4.14
   acyl carrier protein + H2O → apoprotein + H+ + Pantetheine 4-phosphate  (cytoplasm)
   Genes: Proteus_vulgaris_08MAS1600__.RAST.CDS.2546

Genes: Proteus_vulgaris_08MAS1600__.RAST.CDS.1995, Proteus_vulgaris_08MAS1600__.RAST.CDS.2546, Proteus_vulgaris_08MAS1600__.RAST.CDS.1882, Proteus_vulgaris_08MAS1600__.RAST.CDS.2829, Proteus_vulgaris_08MAS1600__.RAST.CDS.2521, Proteus_vulgaris_08MAS1600__.RAST.CDS.15, Proteus_vulgaris_08MAS1600__.RAST.CDS.14, Proteus_vulgaris_08MAS1600__.RAST.CDS.2445, Proteus_vulgaris_08MAS1600__.RAST.CDS.1668, Proteus_vulgaris_08MAS1600__.RAST.CDS.3098, Proteus_vulgaris_08MAS1600__.RAST.CDS.3108